MapMan bin: Solute transport > carrier-mediated transport > MFS superfamily > ATP:ADP antiporter (NTT)
Species: Hordeum vulgare
Database: MapMan bin assignment (PLAZA 5.0)
Identifier: 24.2.2.14
Parent bin: Solute transport > carrier-mediated transport > MFS superfamily

Genes assigned to this bin (2):
- Horvu_MOREX_3H01G342200
- Horvu_MOREX_6H01G245500
